# Vesicle trafficking > anterograde trafficking > protein cargo receptor activities > P24 GPI-anchor protein cargo receptor complex > component p24-delta

Organism: Glycine max
Source: MapMan bin assignment (MapMan store resource 533)

Genes assigned to this bin (16):
glyma.07g079900, glyma.15g247000, LOC100305675, LOC100499866, LOC100500676, LOC100527303, LOC100527637, LOC100792995, LOC100796150, LOC100798672, LOC100799948, LOC100802128, LOC100807443, LOC100817357, LOC100817584, LOC100820037

Identifier: 22.1.2.1.2
Parent bin: Vesicle trafficking > anterograde trafficking > protein cargo receptor activities > P24 GPI-anchor protein cargo receptor complex
